Lipopolysaccharide biosynthesis in Cellvibrio mixtus

Class: Bacterial outer membrane biogenesis. Proteins placed by automatic annotation (unreviewed entries).

Member: 3-deoxy-8-phosphooctulonate synthase (EC 2.5.1.55). Genes: kdsA (CBP51_02020, A0A266Q7Q3)
  D-arabinose 5-phosphate + phosphoenolpyruvate + H2O = 3-deoxy-alpha-D-manno-2-octulosonate-8-phosphate + phosphate [RHEA:14053]
Member: Kdo2-lipid IVA acyltransferase (EC 2.3.1.241). Genes: lpxL (CBP51_02770, A0A266Q823), lpxL (CBP51_10755, A0A266QC16)
  an alpha-Kdo-(2->4)-alpha-Kdo-(2->6)-lipid IVA + a fatty acyl-[ACP] = an alpha-Kdo-(2->4)-alpha-Kdo-(2->6)-(acyl)-lipid IVA + holo-[ACP] [RHEA:69396]
